Pathway: Ascorbate and aldarate metabolism - Brucella melitensis bv. 1 16M
KEGG pathway bme00053
Organism: Brucella melitensis bv. 1 16M (Prokaryotes > Bacteria > Alphaproteobacteria > Brucella)
The steps and any description are KEGG's general ones. This genome's genes are matched to them by orthology.
Class: Metabolism > Carbohydrate metabolism

## Reactions
  UDP-glucose => UDP-glucuronate. UDP-glucose + H2O + 2 NAD+ <=> UDP-glucuronate + 2 NADH + 2 H+ (R00286, EC 1.1.1.22). Catalysed by UDPglucose 6-dehydrogenase: BMEII0727.
  D-Glucuronolactone <=> D-Glucarate. D-Glucuronolactone + NAD+ + 2 H2O <=> D-Glucarate + NADH + H+ (R02957, EC 1.2.1.3). Catalysed by aldehyde dehydrogenase (NAD+): BMEII0124, BMEII0125, BMEII0141, BMEII0142, BMEII0242, BMEII0282, BMEII0608.
  2,5-Dioxopentanoate <=> 2-Oxoglutarate. 2,5-Dioxopentanoate + NADP+ + H2O <=> 2-Oxoglutarate + NADPH + H+ (R00264, EC 1.2.1.3). Catalysed by aldehyde dehydrogenase (NAD+): BMEII0124, BMEII0125, BMEII0141, BMEII0142, BMEII0242, BMEII0282, BMEII0608.
